# Vancomycin resistance - Buttiauxella ferragutiae
KEGG pathway bft01502
Organism: Buttiauxella ferragutiae (Prokaryotes > Bacteria > Enterobacteria > Buttiauxella)
Derived from the reference map by orthology, which does not show that the pathway is active here.
Class: Human Diseases > Drug resistance: antimicrobial

Genes
* ddlA (MNO13_19315): D-alanine--D-alanine ligase [K01921; EC 6.3.2.4]
* MNO13_20180: D-alanine--D-alanine ligase [K01921; EC 6.3.2.4]
* dadX (MNO13_11140): catabolic alanine racemase DadX [K01775; EC 5.1.1.1]
* alr (MNO13_22810): alanine racemase [K01775; EC 5.1.1.1]
* murF (MNO13_20210): UDP-N-acetylmuramoyl-tripeptide--D-alanyl-D-alanine ligase [K01929; EC 6.3.2.10]
* mraY (MNO13_20205): phospho-N-acetylmuramoyl-pentapeptide-transferase [K01000; EC 2.7.8.13]
* murG (MNO13_20190): undecaprenyldiphospho-muramoylpentapeptide beta-N-acetylglucosaminyltransferase [K02563; EC 2.4.1.227]
